A KEGG organism pathway
Organism: Priestia koreensis (Prokaryotes > Bacteria > Bacilli > Priestia)
Derived from the reference map by orthology, which does not show that the pathway is active here.

## Reactions
* L-Tyrosine => L-Tyrosyl-tRNA(Tyr). ATP + L-Tyrosine + tRNA(Tyr) <=> AMP + Diphosphate + L-Tyrosyl-tRNA(Tyr) (R02918, EC 6.1.1.1). Catalysed by tyrosyl-tRNA synthetase: IE339_20630.
* L-Alanine => L-Alanyl-tRNA. ATP + L-Alanine + tRNA(Ala) <=> AMP + Diphosphate + L-Alanyl-tRNA (R03038, EC 6.1.1.7). Catalysed by alanyl-tRNA synthetase: IE339_09250, alaS (IE339_19480).
* L-Arginine => L-Arginyl-tRNA(Arg). ATP + L-Arginine + tRNA(Arg) <=> AMP + Diphosphate + L-Arginyl-tRNA(Arg) (R03646, EC 6.1.1.19). Catalysed by arginyl-tRNA synthetase: IE339_15730, IE339_22940.
* L-Asparagine => L-Asparaginyl-tRNA(Asn). ATP + L-Asparagine + tRNA(Asn) <=> AMP + Diphosphate + L-Asparaginyl-tRNA(Asn) (R03648, EC 6.1.1.22). Catalysed by asparaginyl-tRNA synthetase: asnS (IE339_05830).
* L-Asparaginyl-tRNA(Asn) => L-Aspartyl-tRNA(Asn). L-Asparaginyl-tRNA(Asn) + L-Glutamate + Orthophosphate + ADP <=> L-Aspartyl-tRNA(Asn) + L-Glutamine + ATP + H2O (R04212, EC 6.3.5.6). Catalysed by aspartyl-tRNA(Asn)/glutamyl-tRNA(Gln) amidotransferase subunit A: gatA (IE339_01600); aspartyl-tRNA(Asn)/glutamyl-tRNA(Gln) amidotransferase subunit B: gatB (IE339_01605); aspartyl-tRNA(Asn)/glutamyl-tRNA(Gln) amidotransferase subunit C: gatC (IE339_01595).
* L-Cysteine => L-Cysteinyl-tRNA(Cys). ATP + L-Cysteine + tRNA(Cys) <=> AMP + Diphosphate + L-Cysteinyl-tRNA(Cys) (R03650, EC 6.1.1.16). Catalysed by cysteinyl-tRNA synthetase: cysS (IE339_00590).
* Glutaminyl-tRNA => L-Glutamyl-tRNA(Gln). Glutaminyl-tRNA + L-Glutamate + Orthophosphate + ADP <=> L-Glutamyl-tRNA(Gln) + L-Glutamine + ATP + H2O (R03905, EC 6.3.5.7). Catalysed by aspartyl-tRNA(Asn)/glutamyl-tRNA(Gln) amidotransferase subunit A: gatA; aspartyl-tRNA(Asn)/glutamyl-tRNA(Gln) amidotransferase subunit B: gatB; aspartyl-tRNA(Asn)/glutamyl-tRNA(Gln) amidotransferase subunit C: gatC.
* Glycine => Glycyl-tRNA(Gly). ATP + Glycine + tRNA(Gly) <=> AMP + Diphosphate + Glycyl-tRNA(Gly) (R03654, EC 6.1.1.14). Catalysed by glycyl-tRNA synthetase: IE339_01565.
* L-Histidine => L-Histidyl-tRNA(His). ATP + L-Histidine + tRNA(His) <=> AMP + Diphosphate + L-Histidyl-tRNA(His) (R03655, EC 6.1.1.21). Catalysed by histidyl-tRNA synthetase: IE339_13305, IE339_19545.
* L-Isoleucine => L-Isoleucyl-tRNA(Ile). ATP + L-Isoleucine + tRNA(Ile) <=> AMP + Diphosphate + L-Isoleucyl-tRNA(Ile) (R03656, EC 6.1.1.5). Catalysed by isoleucyl-tRNA synthetase: ileS (IE339_17565), IE339_21840.
* L-Leucine => L-Leucyl-tRNA. ATP + L-Leucine + tRNA(Leu) <=> AMP + Diphosphate + L-Leucyl-tRNA (R03657, EC 6.1.1.4). Catalysed by leucyl-tRNA synthetase: IE339_20835.
* L-Lysine => L-Lysyl-tRNA. ATP + L-Lysine + tRNA(Lys) <=> AMP + Diphosphate + L-Lysyl-tRNA (R03658, EC 6.1.1.6). Catalysed by lysyl-tRNA synthetase, class II: lysS (IE339_00500).
* L-Methionine => L-Methionyl-tRNA. ATP + L-Methionine + tRNA(Met) <=> AMP + Diphosphate + L-Methionyl-tRNA (R03659, EC 6.1.1.10). Catalysed by methionyl-tRNA synthetase: metG (IE339_00280), IE339_12935.
* L-Methionyl-tRNA + 10-Formyltetrahydrofolate <=> Tetrahydrofolate + N-Formylmethionyl-tRNA (R03940, EC 2.1.2.9). Catalysed by methionyl-tRNA formyltransferase: fmt (IE339_17450).
* L-Phenylalanine => L-Phenylalanyl-tRNA(Phe). ATP + L-Phenylalanine + tRNA(Phe) <=> AMP + Diphosphate + L-Phenylalanyl-tRNA(Phe) (R03660, EC 6.1.1.20). Catalysed by phenylalanyl-tRNA synthetase alpha chain: pheS (IE339_20265); phenylalanyl-tRNA synthetase beta chain: IE339_20260.
* L-Proline => L-Prolyl-tRNA(Pro). ATP + L-Proline + tRNA(Pro) <=> AMP + Diphosphate + L-Prolyl-tRNA(Pro) (R03661, EC 6.1.1.15). Catalysed by prolyl-tRNA synthetase: IE339_16490, IE339_17015.
* L-Serine => L-Seryl-tRNA(Ser). ATP + L-Serine + tRNA(Ser) <=> AMP + Diphosphate + L-Seryl-tRNA(Ser) (R03662, EC 6.1.1.11). Catalysed by seryl-tRNA synthetase: serS (IE339_00075).
* L-Threonine => L-Threonyl-tRNA(Thr). ATP + L-Threonine + tRNA(Thr) <=> AMP + Diphosphate + L-Threonyl-tRNA(Thr) (R03663, EC 6.1.1.3). Catalysed by threonyl-tRNA synthetase: thrS (IE339_14425), thrS (IE339_20315).
* L-Tryptophan => L-Tryptophanyl-tRNA(Trp). ATP + L-Tryptophan + tRNA(Trp) <=> AMP + Diphosphate + L-Tryptophanyl-tRNA(Trp) (R03664, EC 6.1.1.2). Catalysed by tryptophanyl-tRNA synthetase: trpS (IE339_03820), trpS (IE339_14615).
* L-Valine => L-Valyl-tRNA(Val). ATP + L-Valine + tRNA(Val) <=> AMP + Diphosphate + L-Valyl-tRNA(Val) (R03665, EC 6.1.1.9). Catalysed by valyl-tRNA synthetase: IE339_19860.
* L-Aspartate => L-Aspartyl-tRNA(Asp). tRNA(Asp) + L-Aspartate + ATP <=> L-Aspartyl-tRNA(Asp) + Diphosphate + AMP (R05577, EC 6.1.1.12). Catalysed by aspartyl-tRNA synthetase: aspS (IE339_19540).
* L-Serine => L-Seryl-tRNA(Sec). ATP + L-Serine + tRNA(Sec) <=> AMP + Diphosphate + L-Seryl-tRNA(Sec) (R08218, EC 6.1.1.11). Catalysed by seryl-tRNA synthetase: serS.

## Other genes on the map
* IE339_00045: tRNA-Ala [K14218]
* IE339_00150: tRNA-Ala [K14218]
* IE339_00205: tRNA-Ala [K14218]
* IE339_00970: tRNA-Ala [K14218]
* IE339_08400: tRNA-Ala [K14218]
* IE339_21165: tRNA-Ala [K14218]
* IE339_00195: tRNA-Arg [K14219]
* IE339_01280: tRNA-Arg [K14219]
* IE339_20005: tRNA-Arg [K14219]
* IE339_21175: tRNA-Arg [K14219]
* IE339_21935: tRNA-Arg [K14219]
* IE339_00930: tRNA-Asn [K14220]
* IE339_01235: tRNA-Asn [K14220]
* IE339_02710: tRNA-Asn [K14220]
* IE339_19000: tRNA-Asn [K14220]
* IE339_19010: tRNA-Asn [K14220]
* IE339_21115: tRNA-Asn [K14220]
* IE339_01255: tRNA-Asp [K14221]
* IE339_01315: tRNA-Asp [K14221]
* IE339_02735: tRNA-Asp [K14221]
* IE339_21140: tRNA-Asp [K14221]
* IE339_23515: tRNA-Asp [K14221]
* IE339_02775: tRNA-Cys [K14222]
* IE339_09070: tRNA-Cys [K14222]
* IE339_00955: tRNA-Gln [K14223]
* IE339_01260: tRNA-Gln [K14223]
* IE339_02765: tRNA-Gln [K14223]
* IE339_00410: tRNA-Glu [K14224]
* IE339_00935: tRNA-Glu [K14224]
* IE339_01245: tRNA-Glu [K14224]
* IE339_02720: tRNA-Glu [K14224]
* IE339_21105: tRNA-Glu [K14224]
* IE339_23520: tRNA-Glu [K14224]
* IE339_00185: tRNA-Gly [K14225]
* IE339_00965: tRNA-Gly [K14225]
* IE339_01290: tRNA-Gly [K14225]
* IE339_02770: tRNA-Gly [K14225]
* IE339_02790: tRNA-Gly [K14225]
* IE339_21125: tRNA-Gly [K14225]
* IE339_21185: tRNA-Gly [K14225]
* IE339_02760: tRNA-His [K14226]
* IE339_21130: tRNA-His [K14226]
* IE339_00040: tRNA-Ile [K14227]
* IE339_00145: tRNA-Ile [K14227]
* IE339_21120: tRNA-Ile [K14227]
* IE339_00180: tRNA-Leu [K14228]
* IE339_00190: tRNA-Leu [K14228]
* IE339_01270: tRNA-Leu [K14228]
* IE339_01275: tRNA-Leu [K14228]
* IE339_02780: tRNA-Leu [K14228]
* IE339_02785: tRNA-Leu [K14228]
* IE339_21180: tRNA-Leu [K14228]
* IE339_21190: tRNA-Leu [K14228]
* IE339_00175: tRNA-Lys [K14229]
* IE339_00960: tRNA-Lys [K14229]
* IE339_01265: tRNA-Lys [K14229]
* IE339_21195: tRNA-Lys [K14229]
* IE339_23525: tRNA-Lys [K14229]
* IE339_00415: tRNA-Met [K14230]
* IE339_01310: tRNA-Met [K14230]
* IE339_02730: tRNA-Met [K14230]
* IE339_18995: tRNA-Ile [K14230]
* IE339_19005: tRNA-Met [K14230]
* IE339_21145: tRNA-Met [K14230]
* IE339_21155: tRNA-Ile [K14230]
* IE339_21160: tRNA-Met [K14230]
* IE339_02740: tRNA-Phe [K14231]
* IE339_21135: tRNA-Phe [K14231]
* IE339_23510: tRNA-Phe [K14231]
* IE339_00200: tRNA-Pro [K14232]
* IE339_01285: tRNA-Pro [K14232]
* IE339_21170: tRNA-Pro [K14232]
* IE339_00080: tRNA-Ser [K14233]
* IE339_01240: tRNA-Ser [K14233]
* IE339_02715: tRNA-Ser [K14233]
* IE339_18990: tRNA-Ser [K14233]
* IE339_21110: tRNA-Ser [K14233]
* IE339_21150: tRNA-Ser [K14233]
* IE339_00170: tRNA-Thr [K14234]
* IE339_00945: tRNA-Thr [K14234]
* IE339_02745: tRNA-Thr [K14234]
* IE339_07265: tRNA-Thr [K14234]
* IE339_21200: tRNA-Thr [K14234]
* IE339_02755: tRNA-Trp [K14235]
* IE339_00950: tRNA-Tyr [K14236]
* IE339_02750: tRNA-Tyr [K14236]
* IE339_00165: tRNA-Val [K14237]
* IE339_00940: tRNA-Val [K14237]
* IE339_01250: tRNA-Val [K14237]
* IE339_02725: tRNA-Val [K14237]
* IE339_04205: tRNA-Val [K14237]
* IE339_21205: tRNA-Val [K14237]

Name of this pathway: Aminoacyl-tRNA biosynthesis - Priestia koreensis
KEGG pathway pks00970
Class: Genetic Information Processing > Translation
